Alternate Carbon Metabolism in Desulfitobacterium dehalogenans ATCC 51507
Subsystem of EMBL GEMs Desulfitobacterium dehalogenans ATCC 51507, a genome-scale metabolic model of Desulfitobacterium dehalogenans ATCC 51507. It holds 50 reactions and 47 genes.
The model file names no subsystems; reactions are grouped by the subsystem or pathway that their identifiers have in BiGG, VMH, KEGG or MetaCyc, so a group may be only a fragment of its pathway.

reaction | equation | compartment | EC | gene rule | PMID
S-Propane-1,2-diol facilitated transport | (S)-Propane-1,2-diol [extracellular space] ⇌ (S)-Propane-1,2-diol [cytosol] | several | - | - | -
Lacaldehyde reductase (S-propane-1,2-diol forming) | H+ + L-Lactaldehyde + NADH ⇌ (S)-Propane-1,2-diol + NAD+ | cytosol | 1.1.1.77 | WP_014792747.1 | -
Alcohol dehydrogenase (glycerol) | D-Glyceraldehyde + H+ + NADH ⇌ Glycerol + NAD+ | cytosol | 1.1.1.72 | WP_014792435.1 | -
Glycerol kinase | ATP + Glycerol → ADP + Glycerol 3-phosphate + H+ | cytosol | 2.7.1.30 | WP_014795742.1 | -
Glycerol-3-phosphate dehydrogenase (NADP) | Glycerol 3-phosphate + NADP+ ⇌ Dihydroxyacetone phosphate + H+ + NADPH | cytosol | 1.1.1.94 | WP_014794609.1 | -
Tagatose-bisphosphate aldolase | D-Tagatose 1,6-biphosphate ⇌ Dihydroxyacetone phosphate + Glyceraldehyde 3-phosphate | cytosol | 4.1.2.40 | - | -
Alcohol dehydrogenase (butanol) | NAD+ + Butanol ⇌ Butanal + H+ + NADH | cytosol | 1.1.1, 1.1.1.- | WP_014792435.1 | -
Butyraldehyde:ferredoxin oxidoreductase | Butanal + H2O + Ferredoxin (oxidized form 4:2) ⇌ Butyrate (n-C4:0) + 3 H+ + Ferredoxin (reduced form 4:2) | cytosol | - | - | -
Pyruvate synthase | 2-Oxobutanoate + CoA + Ferredoxin (oxidized form 4:2) ⇌ CO2 + H+ + Propanoyl-CoA + Ferredoxin (reduced form 4:2) | cytosol | - | - | -
4-methyl-2-oxopentaoate dehydrogenase (ferredoxin) | 4-Methyl-2-oxopentanoate + CoA + Ferredoxin (oxidized form 4:2) ⇌ CO2 + H+ + Isovaleryl-CoA + Ferredoxin (reduced form 4:2) | cytosol | - | - | -
3-methyl-2-oxopentanoate dehydrogenase (ferredoxin) | (S)-3-Methyl-2-oxopentanoate + CoA + Ferredoxin (oxidized form 4:2) ⇌ CO2 + H+ + 2-Methylbutanoyl-CoA + Ferredoxin (reduced form 4:2) | cytosol | - | - | -
3-oxoacid CoA-transferase (Succinyl-CoA: 3-methylbutanoate) | Succinyl-CoA + 3-Methylbutanoic acid ⇌ Succinate + Isovaleryl-CoA | cytosol | - | WP_014792477.1 or WP_014794139.1 | -
Propanoyl-CoA: succinate CoA-transferase | Propanoyl-CoA + Succinate → Propionate (n-C3:0) + Succinyl-CoA | cytosol | 2.8.3.1 | WP_014795627.1 | -
Propionate kinase | ADP + Propanoyl phosphate ⇌ ATP + Propionate (n-C3:0) | cytosol | 2.7.2.15 | WP_014795054.1 | -
Phosphate acetyltransferase | Phosphate + Propanoyl-CoA → CoA + Propanoyl phosphate | cytosol | 2.3.1.8 | - | -
Allantoate amidohydrolase | Allantoate + 2 H+ + 2 H2O → CO2 + 2 Ammonium + (-)-Ureidoglycolate | cytosol | 3.5.3.9 | WP_014793067.1 | -
L-fucose isomerase | D Arabinose ⇌ D-Ribulose | cytosol | 5.3.1.3 | WP_014794028.1 | -
Arginine deiminase | L-Arginine + H2O → L-Citrulline + Ammonium | cytosol | 3.5.3.6 | WP_014795904.1 | -
3,5-cyclic-nucleotide phosphodiesterase | H2O + Cyclic diguanosine monophosphate → H+ + 5-Phosphoguanylyl(3->5)guanosine | cytosol | - | WP_014792711.1 or WP_014793548.1 or WP_014793681.1 or WP_014793704.1 or WP_014793729.1 or WP_014794532.1 or WP_014794569.1 or WP_014794793.1 or WP_014795227.1 or WP_014795641.1 or WP_014795658.1 or WP_014795699.1 | -
Beta-fructofuranosidase | H2O + Sucrose 6-phosphate → D-Fructose + D-Glucose 6-phosphate | cytosol | 3.2.1.26 | WP_014794545.1 | -
Hexokinase (D-fructose:ATP) | ATP + D-Fructose → ADP + D-Fructose 6-phosphate + H+ | cytosol | 2.7.1.4 | - | -
Phosphoglucomutase | D-Glucose 1-phosphate ⇌ D-Glucose 6-phosphate | cytosol | 5.4.2.5 | WP_014792639.1 or WP_014795764.1 | -
Alpha,alpha-trehalose-phosphate synthase (UDP-forming) | D-Glucose 6-phosphate + UDPglucose → H+ + Alpha,alpha'-Trehalose 6-phosphate + UDP | cytosol | 2.4.1.15 | - | -
Trehalose-phosphatase | H2O + Alpha,alpha'-Trehalose 6-phosphate → Phosphate + Trehalose | cytosol | 3.1.3.12 | - | -
Maltose trehalose isomerase | Trehalose ⇌ Maltose | cytosol | 5.4.99.16 | - | -
Amylomaltase (maltotriose) | Maltose + Maltotriose → D-Glucose + Maltotetraose | cytosol | 2.4.1.25 | WP_041917398.1 | -
Amylomaltase (maltotetraose) | Maltose + Maltotetraose → D-Glucose + Maltopentaose | cytosol | 2.4.1.25 | WP_041917398.1 | -
Amylomaltase (maltopentaose) | Maltose + Maltopentaose → D-Glucose + Maltohexaose | cytosol | 2.4.1.25 | WP_041917398.1 | -
Amylomaltase (maltohexaose) | Maltose + Maltohexaose → D-Glucose + Maltoheptaose | cytosol | 2.4.1.25 | WP_041917398.1 | -
Maltooligosyltrehalose synthase (maltopentaose) | Maltopentaose → Maltotriosyltrehalose | cytosol | - | - | -
Maltooligosyltrehalose trehalohydrolase (maltotriosyltrehalose) | H2O + Maltotriosyltrehalose → Maltotriose + Trehalose | cytosol | - | - | -
Glucosamine-6-phosphate deaminase | D-Glucosamine 6-phosphate + H2O → D-Fructose 6-phosphate + Ammonium | cytosol | 3.5.99.6 | WP_014793347.1 | -
Galactitol-1-phosphate dehydrogenase | Galactitol 1-phosphate + NAD+ ⇌ H+ + NADH + D-Tagatose 6-phosphate | cytosol | 1.1.1.251, 1.1.1. | - | -
Phosphofructokinase | ATP + D-Tagatose 6-phosphate → ADP + H+ + D-Tagatose 1,6-biphosphate | cytosol | 2.7.1.56 | WP_014794278.1 | -
Hydroxypyruvate isomerase | Hydroxypyruvate ⇌ 2-Hydroxy-3-oxopropanoate | cytosol | 5.3.1.22 | WP_014793062.1 | -
Tartronate semialdehyde reductase | 2-Hydroxy-3-oxopropanoate + H+ + NADH ⇌ (R)-Glycerate + NAD+ | cytosol | 1.1.1.60 | WP_014793061.1 | -
Hydroxypyruvate reductase (NADH) | H+ + Hydroxypyruvate + NADH → (R)-Glycerate + NAD+ | cytosol | 1.1.1.81 | WP_014793199.1 or WP_014794108.1 | -
Hydroxypyruvate reductase (NADPH) | H+ + Hydroxypyruvate + NADPH → (R)-Glycerate + NADP+ | cytosol | 1.1.1.81 | WP_014794108.1 | -
Methylmalonyl-CoA decarboxylase | H+ + (S)-Methylmalonyl-CoA → CO2 + Propanoyl-CoA | cytosol | 4.1.1.9 | - | -
2-Oxobutanoate formate lyase | 2-Oxobutanoate + CoA → Formate + Propanoyl-CoA | cytosol | 2.3.1.54 | WP_014795927.1 and WP_014795928.1 | -
Phenylacetate-CoA ligase | ATP + CoA + Phenylacetic acid → AMP + Phenylacetyl-CoA + Diphosphate | cytosol | 6.2.1.30 | WP_014794409.1 | -
Phosphoglycolate phosphatase | 2-Phosphoglycolate + H2O → Glycolate + Phosphate | cytosol | 3.1.3.18 | WP_014792915.1 | -
Glycolate oxidase | Glycolate + Menaquinone 8 → Glyoxylate + Menaquinol 8 | cytosol | - | WP_014795501.1 and WP_014795616.1 | -
Phosphomannomutase | D-Mannose 1-phosphate ⇌ D-Mannose 6-phosphate | cytosol | 5.4.2.8 | WP_014794103.1 | -
Phosphopentomutase | Alpha-D-Ribose 1-phosphate ⇌ Alpha-D-Ribose 5-phosphate | cytosol | 5.4.2, 5.4.2.2, 5.4.2.7 | WP_014794668.1 | -
Phosphopentomutase 2 (deoxyribose) | 2-Deoxy-D-ribose 1-phosphate ⇌ 2-Deoxy-D-ribose 5-phosphate | cytosol | 5.4.2.7 | WP_014794668.1 | -
Deoxyribose-phosphate aldolase | 2-Deoxy-D-ribose 5-phosphate → Acetaldehyde + Glyceraldehyde 3-phosphate | cytosol | 4.1.2.4 | WP_014795386.1 | -
Aldehyde dehydrogenase (acetaldehyde, NAD) | Acetaldehyde + H2O + NAD+ → Acetate + 2 H+ + NADH | cytosol | 1.2.1.5 | WP_014792747.1 | -
Sucrose hydrolyzing enzyme | H2O + Sucrose → D-Fructose + D-Glucose | cytosol | 3.2.1.48 | WP_014794545.1 | -
UDPglucose 4-epimerase | UDPglucose ⇌ UDPgalactose | cytosol | 5.1.3.2 | WP_014793103.1 or WP_014794914.1 or WP_014794916.1 or WP_014795567.1 or WP_014795574.1 | -